Thiamine diphosphate biosynthesis in Crenobacter luteus

Class: Cofactor biosynthesis. Proteins placed by automatic annotation (unreviewed entries).

Sub-pathway: thiamine phosphate from 4-amino-2-methyl-5-diphosphomethylpyrimidine and 4-methyl-5-(2-phosphoethyl)-thiazole
Step 1 of 1: thiamine phosphate synthase (EC 2.5.1.3). Genes: thiE (AVW16_13460, A0A163BT60)
  2-(2-carboxy-4-methylthiazol-5-yl)ethyl phosphate + 4-amino-2-methyl-5-(diphosphooxymethyl)pyrimidine + 2 H(+) = thiamine phosphate + CO2 + diphosphate [RHEA:47848]
  4-methyl-5-(2-phosphooxyethyl)-thiazole + 4-amino-2-methyl-5-(diphosphooxymethyl)pyrimidine + H(+) = thiamine phosphate + diphosphate [RHEA:22328]
  2-[(2R,5Z)-2-carboxy-4-methylthiazol-5(2H)-ylidene]ethyl phosphate + 4-amino-2-methyl-5-(diphosphooxymethyl)pyrimidine + 2 H(+) = thiamine phosphate + CO2 + diphosphate [RHEA:47844]

Sub-pathway: thiamine diphosphate from thiamine phosphate
Step 1 of 1: thiamine-phosphate kinase (EC 2.7.4.16). Genes: thiL (AVW16_04595, A0A165G476)
  thiamine phosphate + ATP = thiamine diphosphate + ADP [RHEA:15913]

Not placed at a step:
Member: phosphomethylpyrimidine synthase (EC 4.1.99.17). Genes: thiC (AVW16_13410, A0A163BT21)
  5-amino-1-(5-phospho-beta-D-ribosyl)imidazole + S-adenosyl-L-methionine = 4-amino-2-methyl-5-(phosphooxymethyl)pyrimidine + CO + 5'-deoxyadenosine + formate + L-methionine + 3 H(+) [RHEA:24840]
Member: thiazole synthase (EC 2.8.1.10). Genes: thiG (AVW16_11870, A0A163CCL4)
  [ThiS sulfur-carrier protein]-C-terminal-Gly-aminoethanethioate + 2-iminoacetate + 1-deoxy-D-xylulose 5-phosphate = [ThiS sulfur-carrier protein]-C-terminal Gly-Gly + 2-[(2R,5Z)-2-carboxy-4-methylthiazol-5(2H)-ylidene]ethyl phosphate + 2 H2O + H(+) [RHEA:26297]
Other members. Genes: AVW16_13465 (A0A163BT74)
